MapMan bin: Protein homeostasis > protein quality control > plastidial Hsp70 chaperone system > nucleotide exchange factor (CGE)
Species: Marchantia polymorpha
Database: MapMan bin assignment (PLAZA 5.0)
Identifier: 19.1.4.3
Parent bin: Protein homeostasis > protein quality control > plastidial Hsp70 chaperone system

Genes assigned to this bin (1):
- Mapoly0164s0013
